AGORA2 Micrococcus luteus RIT304: Glycolysis/gluconeogenesis
Organism: Micrococcus luteus RIT304
25 reactions and 32 genes.
Reactions are grouped by the subsystem they have in other AGORA2 strains.

reaction | equation | compartment | EC | gene rule | PMID
6PHBG: 6-phospho-beta-glucosidase | H2O + Salicin 6-phosphate => 2-(Hydroxymethyl)phenol + D-Glucose 6-phosphate | cytoplasm | 3.2.1.86 | - | -
G6PI: alpha-D-Glucose 6-phosphate ketol-isomerase | D-Glucose 6-phosphate <=> beta-D-glucose 6-phosphate | cytoplasm | 5.3.1.9 | Micrococcus_luteus_RIT304__.RAST.CDS.1076 | -
G6PI3: beta-D-Glucose 6-phosphate ketol-isomerase | beta-D-glucose 6-phosphate <=> D-Fructose 6-phosphate | cytoplasm | 5.3.1.9 | Micrococcus_luteus_RIT304__.RAST.CDS.1076 | -
PFK: Phosphofructokinase | ATP + D-Fructose 6-phosphate => ADP + D-Fructose 1,6-bisphosphate + H+ | cytoplasm | 2.7.1.11 | Micrococcus_luteus_RIT304__.RAST.CDS.761 | -
FBA: Fructose-Bisphosphate Aldolase | D-Fructose 1,6-bisphosphate <=> Dihydroxyacetone phosphate + Glyceraldehyde 3-phosphate | cytoplasm | 4.1.2.13 | Micrococcus_luteus_RIT304__.RAST.CDS.2178 or Micrococcus_luteus_RIT304__.RAST.CDS.2000 | -
TPI: Triose-Phosphate Isomerase | Dihydroxyacetone phosphate <=> Glyceraldehyde 3-phosphate | cytoplasm | 5.3.1.1 | Micrococcus_luteus_RIT304__.RAST.CDS.1080 | -
GAPD: Glyceraldehyde-3-Phosphate Dehydrogenase | Glyceraldehyde 3-phosphate + NAD+ + phosphate <=> 3-Phospho-D-glyceroyl phosphate + H+ + NADH | cytoplasm | 1.2.1.12, 1.2.1.59 | Micrococcus_luteus_RIT304__.RAST.CDS.2001 or Micrococcus_luteus_RIT304__.RAST.CDS.1082 | -
GAPD_NADP: D-Glyceraldehyde-3-phosphate:NADP+ oxidoreductase(phosphorylating) | Glyceraldehyde 3-phosphate + NADP+ + phosphate <=> 3-Phospho-D-glyceroyl phosphate + H+ + NADPH | cytoplasm | 1.2.1.13, 1.2.1.59 | Micrococcus_luteus_RIT304__.RAST.CDS.2001 or Micrococcus_luteus_RIT304__.RAST.CDS.1804 | -
PGK: Phosphoglycerate Kinase | 3-Phospho-D-glycerate + ATP <=> 3-Phospho-D-glyceroyl phosphate + ADP | cytoplasm | 2.7.2.3 | Micrococcus_luteus_RIT304__.RAST.CDS.1081 | -
FBP: Fructose-Bisphosphatase | D-Fructose 1,6-bisphosphate + H2O => D-Fructose 6-phosphate + phosphate | cytoplasm | 3.1.3.11 | Micrococcus_luteus_RIT304__.RAST.CDS.340 | -
PGI: Glucose-6-Phosphate Isomerase | D-Glucose 6-phosphate <=> D-Fructose 6-phosphate | cytoplasm | 5.3.1.9 | Micrococcus_luteus_RIT304__.RAST.CDS.1076 | -
PGMT: Phosphoglucomutase | D-Glucose 1-phosphate <=> D-Glucose 6-phosphate | cytoplasm | 5.4.2.2, 5.4.2.5, 5.4.2.8 | Micrococcus_luteus_RIT304__.RAST.CDS.388 | -
ALCD2x: alcohol dehydrogenase (ethanol) | Ethanol + NAD+ <=> Acetaldehyde + H+ + NADH | cytoplasm | 1.1.1.1, 1.1.1.71 | Micrococcus_luteus_RIT304__.RAST.CDS.1519 or Micrococcus_luteus_RIT304__.RAST.CDS.1552 | -
ALDD2x: Aldehyde Dehydrogenase (Acetaldehyde, NAD) | Acetaldehyde + H2O + NAD+ => Acetate + 2 H+ + NADH | cytoplasm | 1.2.1.3, 1.2.1.5 | Micrococcus_luteus_RIT304__.RAST.CDS.2245 or Micrococcus_luteus_RIT304__.RAST.CDS.109 or Micrococcus_luteus_RIT304__.RAST.CDS.1518 or Micrococcus_luteus_RIT304__.RAST.CDS.387 | -
ACS: Acetyl Coenzyme A Synthetase | Acetate + ATP + CoA => Acetyl-CoA + AMP + Diphosphate | cytoplasm | 6.2.1.1 | Micrococcus_luteus_RIT304__.RAST.CDS.1185 or Micrococcus_luteus_RIT304__.RAST.CDS.137 or Micrococcus_luteus_RIT304__.RAST.CDS.876 or Micrococcus_luteus_RIT304__.RAST.CDS.910 | -
ENO: Enolase | D-Glycerate 2-phosphate <=> H2O + Phosphoenolpyruvate | cytoplasm | 4.2.1.11 | Micrococcus_luteus_RIT304__.RAST.CDS.1706 | -
PYK: Pyruvate Kinase | ADP + H+ + Phosphoenolpyruvate => ATP + Pyruvate | cytoplasm | 2.7.1.40 | Micrococcus_luteus_RIT304__.RAST.CDS.1114 | -
LDH_L: L-Lactate Dehydrogenase | L-lactate + NAD+ <=> H+ + NADH + Pyruvate | cytoplasm | 1.1.1.27 | Micrococcus_luteus_RIT304__.RAST.CDS.2408 | -
GLGC: glucose-1-phosphate adenylyltransferase | ATP + D-Glucose 1-phosphate + H+ => ADP alpha-D-glucoside(2-) + Diphosphate | cytoplasm | 2.7.7.27 | unknown gene and (Micrococcus_luteus_RIT304__.RAST.CDS.211 or Micrococcus_luteus_RIT304__.RAST.CDS.1657) | -
HEX1: Hexokinase (D-Glucose:ATP) | ATP + D-glucose => ADP + D-Glucose 6-phosphate + H+ | cytoplasm | 2.7.1.1, 2.7.1.2 | - | -
PDHc: pyruvate dehydrogenase (dihydrolipoamide dehydrogenase) | dihydrolipoamide + NAD+ => H+ + lipoamide + NADH | cytoplasm | 1.8.1.4 | Micrococcus_luteus_RIT304__.RAST.CDS.267 or Micrococcus_luteus_RIT304__.RAST.CDS.1975 | -
PEPCK: Phosphoenolpyruvate Carboxykinase (GTP) | GTP + Oxaloacetate => CO2 + GDP + Phosphoenolpyruvate | cytoplasm | 4.1.1.32 | Micrococcus_luteus_RIT304__.RAST.CDS.1653 | -
PFK_2: Phosphofructokinase | ATP + D-Tagatose 6-phosphate => ADP + H+ + D-Tagatose 1,6-biphosphate | cytoplasm | 2.7.1.11 | Micrococcus_luteus_RIT304__.RAST.CDS.761 | -
PGM: Phosphoglycerate Mutase | D-Glycerate 2-phosphate <=> 3-Phospho-D-glycerate | cytoplasm | 5.4.2.1, 5.4.2.11, 5.4.2.12 | Micrococcus_luteus_RIT304__.RAST.CDS.1852 or Micrococcus_luteus_RIT304__.RAST.CDS.2161 or Micrococcus_luteus_RIT304__.RAST.CDS.2078 | -
r0392: D-Glyceraldehyde:NAD+ Oxidoreductase Ec:1.2.1.3 | D-Glyceraldehyde + H2O + NAD+ <=> D-glycerate + 2 H+ + NADH | cytoplasm | 1.2.1.3 | Micrococcus_luteus_RIT304__.RAST.CDS.1518 or Micrococcus_luteus_RIT304__.RAST.CDS.387 or Micrococcus_luteus_RIT304__.RAST.CDS.109 or Micrococcus_luteus_RIT304__.RAST.CDS.2245 | -